Quorum sensing - Staphylococcus carnosus subsp. carnosus
KEGG pathway sca02024
Organism: Staphylococcus carnosus subsp. carnosus (Prokaryotes > Bacteria > Bacilli > Staphylococcus)
Derived from the reference map by orthology, which does not show that the pathway is active here.
Class: Cellular Processes > Cellular community - prokaryotes

Quorum sensing (QS) is a regulatory system that allows bacteria to share information about cell density and adjust gene expression accordingly. All QS bacteria produce and release chemical signal molecules called autoinducers (AIs) that increase in concentration as a function of cell density. The most commonly studied AIs belong to one of the following three categories: acylated homoserine lactones, also referred to as AI-1, used by Gram-negative bacteria; peptide signals, used by Gram-positive bacteria; and AI-2, used by both Gram-negative and Gram-positive bacteria. QS can be divided into at least 4 steps: production of AIs by the bacterial cell; release of AIs, either actively or passively, into the surrounding environment; recognition of AIs by specific receptors; and leading to changes in gene regulation once they exceed a threshold concentration. The processes controlled by QS include virulence, competence, conjugation, antibiotic production, motility, sporulation, and biofilm formation.

## Interactions and regulation (reference wiring, genes placed by orthology)
  agrD is linked to agrC via AIP-1/AIP-2/AIP-3.
  agrC activates agrA by phosphorylation.
  agrA induces expression of agrA, agrC, agrD, agrB and SCA_0785 [psmB]/SCA_0784 [psmB].
  luxS is linked to R-THMF (relation type not given).
  agrB is linked to agrC via GBAP.
  agrA induces expression of SCA_2075 [sspA].

## Genes
  luxS (SCA_1637): LuxS [K07173; EC 4.4.1.21]
  SCA_0953: putative Hfq protein [K03666]
  trpE (SCA_1012): putative anthranilate synthase component I [K01657; EC 4.1.3.27]
  trpG (SCA_1013): putative anthranilate synthase component II [K01658; EC 4.1.3.27]
  SCA_2373: hypothetical protein [K13075; EC 3.1.1.81]
  fadE (SCA_2407): putative acid-CoA ligase [K01897; EC 6.2.1.3]
  vraA (SCA_2089): putative Co-A ligase [K01897; EC 6.2.1.3]
  ribD (SCA_1375): diaminohydroxyphosphoribosylaminopyrimidine deaminase / 5-amino-6-(5-phosphoribosylamino)uracil reductase [K11752; EC 3.5.4.26, 1.1.1.193]
  SCA_0268: putative membrane protein [K09936]
  agrD (SCA_1546): AgrD protein [K07800]
  agrB (SCA_1545): accessory gene regulator B [K07813]
  agrC (SCA_1547): autoinducer sensor protein AgrC, probably truncated [K07706; EC 2.7.13.3]
  agrA (SCA_1549): Accessory gene regulator protein A [K07707]
  SCA_0785: phenol soluble modulin [K20337]
  SCA_0784: phenol soluble modulin [K20337]
  oppA (SCA_0592): putative peptide binding protein OppA [K15580]
  oppB (SCA_0588): oligopeptide transport system permease protein homolog OppB [K15581]
  oppC (SCA_0589): putative oligopeptide transport system permease protein OppC [K15582]
  oppD (SCA_0590): oligopeptide transport system ATP-binding protein OppD [K15583]
  oppF (SCA_0591): oligopeptide transport system ATP-binding protein OppF [K10823]
  appA (SCA_0936): putative oligopeptide-binding protein AppA (Precursor) [K02035]
  SCA_1027: truncated putative extracellular solute-binding lipoprotein (fragment 1) [K02035]
  opp-2B (SCA_1025): putative oligopeptide transporter membrane permease domain, Opp-2B [K02033]
  appB (SCA_0939): putative oligopeptide transport system permease protein AppB [K02033]
  opp-2C (SCA_1024): putative oligopeptide transporter membrane permease domain, Opp-2c [K02034]
  appC (SCA_0940): putative oligopeptide transport system permease protein AppC [K02034]
  appD' (SCA_0937): truncated oligopeptide transport ATP-binding protein appD [K02031]
  opp-2D (SCA_1023): putative oligopeptide transporter ATPase domain, Opp-2D [K02031]
  appF (SCA_0938): putative oligopeptide transport system ATP-binding protein AppF [K02032]
  lacD (SCA_0672): tagatose 1,6-diphosphate aldolase [K01635; EC 4.1.2.40]
  SCA_1592: conserved hypothetical protein [K03217]
  SCA_2248: putative lipoprotein precursor [K03217]
  SCA_2075: hypothetical protein [K01318; EC 3.4.21.19]
  SCA_0642: putative ComK family protein [K02250]
  secDF (SCA_1248): putative protein-export membrane protein SecDF [K12257]
  secE (SCA_0191): (P36253) Preprotein translocase secE subunit,InterPro: Protein secE/sec61-gamma protein; Hypothetical protein; Sca_0191 [K03073]
  secG (SCA_0430): putative preprotein translocase subunit SecG [K03075]
  SCA_2201: putative preprotein translocase secY subunit [K03076]
  secY (SCA_1715): preprotein translocase SecY subunit [K03076]
  SCA_1249: conserved hypothetical protein [K03210]
  SCA_2197: putative preprotein translocase subunit SecA [K03070; EC 7.4.2.8]
  secA (SCA_0401): preprotein translocase secA subunit [K03070; EC 7.4.2.8]
  ftsY (SCA_0858): putative cell division protein FtsY [K03110]
  ffh' (SCA_0860): truncated signal recognition particle homolog (fragment 1) [K03106; EC 3.6.5.4]
  ffh'' (SCA_0861): truncated signal recognition particle homolog (fragment 2) [K03106; EC 3.6.5.4]
